Receptor: CD48
Organism: Equus caballus

Ligands in cell-cell communication lists:
1. CD2 (T-cell surface antigen CD2): listed by ConnectomeDB2025; inferred from the human pair; PMID 12356317
2. CD244: listed by ConnectomeDB2025; inferred from the human pair; PMID 9841922
3. IL18 (Interleukin-18): listed by ConnectomeDB2025; inferred from the human pair; PMID 15760905